Glutathione metabolism - Myxococcus sp. MxC21-1
KEGG pathway myx00480
Organism: Myxococcus sp. MxC21-1 (Prokaryotes > Bacteria > Myxococcota > Myxococcus)
Projected from a reference pathway through KEGG orthologs, so not all of it need apply to this organism.
Class: Metabolism > Metabolism of other amino acids

Reactions
  gamma-L-Glutamyl-L-cysteine => Glutathione. ATP + gamma-L-Glutamyl-L-cysteine + Glycine <=> ADP + Orthophosphate + Glutathione (R00497, EC 6.3.2.3). Catalysed by glutathione synthase: gshB (QEG98_00085).
  5-Oxoproline => L-Glutamate. ATP + 5-Oxoproline + 2 H2O <=> ADP + Orthophosphate + L-Glutamate (R00251, EC 3.5.2.9). Catalysed by 5-oxoprolinase (ATP-hydrolysing) subunit A: QEG98_08815.
  NADPH + Glutathione disulfide => NADP+ + Glutathione. 2 Glutathione + NADP+ <=> Glutathione disulfide + NADPH + H+ (R00115, EC 1.8.1.7). Catalysed by glutathione reductase (NADPH): gor (QEG98_12230).
  Glutathione => Glutathione disulfide. Hydrogen peroxide + 2 Glutathione <=> Glutathione disulfide + 2 H2O (R00274, EC 1.11.1.9). Catalysed by glutathione peroxidase: QEG98_12630, QEG98_39660.
  Cys-Gly => Glycine + L-Cysteine. Cys-Gly + H2O <=> L-Cysteine + Glycine (R00899, EC 3.4.11.1, 3.4.11.2). Catalysed by leucyl aminopeptidase: QEG98_26940; aminopeptidase N: QEG98_03755.
  RX + Glutathione => R-S-Glutathione. RX + Glutathione <=> Halide + R-S-Glutathione (R03522, EC 2.5.1.18). Catalysed by glutathione S-transferase: QEG98_00450, QEG98_03230, QEG98_05030, QEG98_07955, QEG98_19320, QEG98_21540, QEG98_28915, gstA (QEG98_33655).
  R-S-Cysteinylglycine => S-Substituted L-cysteine + Glycine. R-S-Cysteinylglycine + H2O <=> S-Substituted L-cysteine + Glycine (R04951, EC 3.4.11.1, 3.4.11.2). Catalysed by leucyl aminopeptidase: QEG98_26940; aminopeptidase N: QEG98_03755.
  NADP+ => NADPH. Isocitrate + NADP+ <=> 2-Oxoglutarate + CO2 + NADPH + H+ (R00267, EC 1.1.1.42). Catalysed by isocitrate dehydrogenase: icd (QEG98_18965).
  NADP+ => NADPH. 6-Phospho-D-gluconate + NADP+ <=> D-Ribulose 5-phosphate + CO2 + NADPH + H+ (R01528, EC 1.1.1.44). Catalysed by 6-phosphogluconate dehydrogenase: gndA (QEG98_05485).
  NADP+ => NADPH. beta-D-Glucose 6-phosphate + NADP+ <=> D-Glucono-1,5-lactone 6-phosphate + NADPH + H+ (R02736, EC 1.1.1.363, 1.1.1.49). Catalysed by glucose-6-phosphate 1-dehydrogenase: zwf (QEG98_05495).
  Putrescine => Spermidine. S-Adenosylmethioninamine + Putrescine <=> 5'-Methylthioadenosine + Spermidine (R01920, EC 2.5.1.16). Catalysed by spermidine synthase: QEG98_06825, QEG98_30080, QEG98_34935.
  Cadaverine => Aminopropylcadaverine. S-Adenosylmethioninamine + Cadaverine <=> 5'-Methylthioadenosine + Aminopropylcadaverine (R08359, EC 2.5.1.16). Catalysed by spermidine synthase: QEG98_06825, QEG98_30080, QEG98_34935.
